A KEGG organism pathway
Organism: Phnomibacter ginsenosidimutans (Prokaryotes > Bacteria > Bacteroidota > Phnomibacter)
Projected from a reference pathway through KEGG orthologs, so not all of it need apply to this organism.
Only part of this genome's gene assignments is listed here.

[Reactions]
- (R)-2-Methylmalate <=> 2-Methylmaleate. (R)-2-Methylmalate <=> 2-Methylmaleate + H2O (R03896, EC 4.2.1.35). Catalysed by 3-isopropylmalate/(R)-2-methylmalate dehydratase small subunit: leuD (GLV81_02050).
- 2-Methylmaleate <=> D-erythro-3-Methylmalate. 2-Methylmaleate + H2O <=> D-erythro-3-Methylmalate (R03898, EC 4.2.1.35). Catalysed by 3-isopropylmalate/(R)-2-methylmalate dehydratase small subunit: leuD.
- D-erythro-3-Methylmalate <=> 2-Oxobutanoate. 2-Oxobutanoate + CO2 + NADH + H+ <=> D-erythro-3-Methylmalate + NAD+ (R00994, EC 1.1.1.85). Catalysed by 3-isopropylmalate dehydrogenase: leuB (GLV81_02060), leuB (GLV81_11955).
- Pyruvate => (S)-2-Acetolactate. (S)-2-Acetolactate + CO2 <=> 2 Pyruvate (R00226, EC 2.2.1.6). Catalysed by acetolactate synthase I/II/III large subunit: ilvB (GLV81_11970); acetolactate synthase I/III small subunit: ilvN (GLV81_11975).
- Itaconate <=> Itaconyl-CoA. ATP + Itaconate + CoA <=> ADP + Orthophosphate + Itaconyl-CoA (R02404, EC 6.2.1.5). Catalysed by succinyl-CoA synthetase alpha subunit: sucD (GLV81_09395); succinyl-CoA synthetase beta subunit: sucC (GLV81_08555).

This pathway is C5-Branched dibasic acid metabolism - Phnomibacter ginsenosidimutans.
KEGG pathway fls00660
Class: Metabolism > Carbohydrate metabolism
